Cell wall biosynthesis in Bacteroides caccae ERR1022396
Subsystem of AGORA2 Bacteroides caccae ERR1022396, a genome-scale metabolic model of Bacteroides caccae ERR1022396, version 2.01. It holds 49 reactions and 20 genes.

1. CDP-glycerol polyglycerophosphate glycerophosphotransferase
   N-Acetyl-beta-D-mannosaminyl-1,4-N-acetyl-D- glucosaminyldiphosphoundecaprenol + 45 CDPglycerol ⇌ 45 CMP + 45 H+ + Prenol-45n teichoic acid  (cytosol)
   Genes: unknown gene and ERR1022396.contigs.RAST.CDS.2204
   MetaNetX MNXR28650

2. Polyglycerol-phosphate alpha-glucosyltransferase
   Prenol-45n teichoic acid + 45 UDPglucose ⇌ 45 H+ + Prenol-45n teichoic acid-glucose substituted + 45 UDP  (cytosol)
   Genes: ERR1022396.contigs.RAST.CDS.2132
   MetaNetX MNXR80491

3. glucosamine-1-phosphate N-acetyltransferase, EC 2.3.1.157
   Acetyl-CoA + D-Glucosamine 1-phosphate → N-Acetyl-D-glucosamine 1-phosphate + CoA + H+  (cytosol)
   MetaNetX MNXR2417

4. glutamine synthetase (uaaAgld), EC 6.3.1.2
   ATP + Ammonium + Undecaprenyl-diphospho-N-acetylmuramoyl-(N-acetylglucosamine)-L-alanyl-D-glutamyl-L-lysyl-D-alanyl-D-alanine → ADP + H+ + phosphate + Undecaprenyl-diphospho-N-acetylmuramoyl-(N-acetylglucosamine)-L-alanyl-D-glutaminyl-L-lysyl-D-alanyl-D-alanine  (cytosol)
   Genes: ERR1022396.contigs.RAST.CDS.3661
   MetaNetX MNXR83019

5. phosphoglucosamine mutase, EC 5.4.2.10
   D-Glucosamine 1-phosphate ⇌ D-Glucosamine 6-phosphate  (cytosol)
   Genes: ERR1022396.contigs.RAST.CDS.4035
   MetaNetX MNXR4183

6. DTDP-4-Dehydrorhamnose 3, 5-Epimerase, EC 5.1.3.13
   dTDP-4-dehydro-6-deoxy-alpha-D-glucose(2-) → dTDP-4-dehydro-6-deoxy-L-mannose(2-)  (cytosol)
   Genes: ERR1022396.contigs.RAST.CDS.3623 or ERR1022396.contigs.RAST.CDS.3694
   MetaNetX MNXR74752

7. myristoyl-lipoteichoic acid synthesis (n=24), linked, unsubstituted, EC 2.7.8.12
   24 CDPglycerol + Diglucosyl-1,2 dimyristoylglycerol ⇌ 24 CMP + 24 H+ + Myristoyllipoteichoic acid (n=24), linked, unsubstituted  (cytosol)
   Genes: ERR1022396.contigs.RAST.CDS.2204
   MetaNetX MNXR28747

8. Myristoyl-lipoteichoic acid synthesis n=24 linked glucose substituted
   Myristoyllipoteichoic acid (n=24), linked, unsubstituted + 24 UDPglucose ⇌ 24 H+ + Myristoyllipoteichoic acid (n=24), linked, glucose substituted + 24 UDP  (cytosol)
   Genes: ERR1022396.contigs.RAST.CDS.2132
   MetaNetX MNXR80535

9. myristoyl-lipoteichoic acid synthesis (n=24), linked, N-acetylglucosamine substituted, EC 2.7.8.-
   Myristoyllipoteichoic acid (n=24), linked, unsubstituted + 24 UDP-N-acetyl-alpha-D-glucosamine(2-) ⇌ 24 H+ + Myristoyllipoteichoic acid (n=24), linked, N-acetyl-D-glucosamine + 24 UDP  (cytosol)
   Genes: ERR1022396.contigs.RAST.CDS.2202
   MetaNetX MNXR67455

10. palmitoyl-lipoteichoic acid synthesis (n=24), linked, unsubstituted, EC 2.7.8.12
   24 CDPglycerol + Diglucosyl-1,2 dipalmitoylglycerol ⇌ 24 CMP + 24 H+ + Palmitoyllipoteichoic acid (n=24), linked, unsubstituted  (cytosol)
   Genes: ERR1022396.contigs.RAST.CDS.2204
   MetaNetX MNXR28746

11. Palmitoyl-lipoteichoic acid synthesis n=24 linked glucose substituted
   Palmitoyllipoteichoic acid (n=24), linked, unsubstituted + 24 UDPglucose ⇌ 24 H+ + Palmitoyllipoteichoic acid (n=24), linked, glucose substituted + 24 UDP  (cytosol)
   Genes: ERR1022396.contigs.RAST.CDS.2132
   MetaNetX MNXR80534

12. palmitoyl-lipoteichoic acid synthesis (n=24), linked, N-acetylglucosamine substituted, EC 2.7.8.-
   Palmitoyllipoteichoic acid (n=24), linked, unsubstituted + 24 UDP-N-acetyl-alpha-D-glucosamine(2-) ⇌ 24 H+ + Palmitoyllipoteichoic acid (n=24), linked, N-acetyl-D-glucosamine + 24 UDP  (cytosol)
   Genes: ERR1022396.contigs.RAST.CDS.2202
   MetaNetX MNXR67454

13. stearoyl-lipoteichoic acid synthesis (n=24), linked, unsubstituted, EC 2.7.8.12
   24 CDPglycerol + Diglucosyl-1,2 distearoylglycerol ⇌ 24 CMP + 24 H+ + Stearoyllipoteichoic acid (n=24), linked, unsubstituted  (cytosol)
   Genes: ERR1022396.contigs.RAST.CDS.2204
   MetaNetX MNXR28748

14. Stearoyl-lipoteichoic acsd synthesis n=24 linked glucose substituted
   Stearoyllipoteichoic acid (n=24), linked, unsubstituted + 24 UDPglucose ⇌ 24 H+ + Stearoyllipoteichoic acid (n=24), linked, glucose substituted + 24 UDP  (cytosol)
   Genes: ERR1022396.contigs.RAST.CDS.2132
   MetaNetX MNXR80536

15. stearoyl-lipoteichoic acid synthesis (n=24), linked, N-acetylglucosamine substituted, EC 2.7.8.-
   Stearoyllipoteichoic acid (n=24), linked, unsubstituted + 24 UDP-N-acetyl-alpha-D-glucosamine(2-) ⇌ 24 H+ + Stearoyllipoteichoic acid (n=24), linked, N-acetyl-D-glucosamine + 24 UDP  (cytosol)
   Genes: ERR1022396.contigs.RAST.CDS.2202
   MetaNetX MNXR67456

16. anteisopentadecanoyl-lipoteichoic acid synthesis (n=24), linked, unsubstituted, EC 2.7.8.12
   24 CDPglycerol + Diglucosyl-1,2 dianteisopentadecanoylglycerol ⇌ Anteisopentadecanoyllipoteichoic acid (n=24), linked, unsubstituted + 24 CMP + 24 H+  (cytosol)
   Genes: ERR1022396.contigs.RAST.CDS.2204
   MetaNetX MNXR28753

17. Anteisopentadecanoyl-lipoteichoic acid synthesis n=24 linked glucose substituted
   Anteisopentadecanoyllipoteichoic acid (n=24), linked, unsubstituted + 24 UDPglucose ⇌ Anteisopentadecanoyllipoteichoic acid (n=24), linked, glucose substituted + 24 H+ + 24 UDP  (cytosol)
   Genes: ERR1022396.contigs.RAST.CDS.2132
   MetaNetX MNXR80541

18. anteisopentadecanoyl-lipoteichoic acid synthesis (n=24), linked, N-acetylglucosamine substituted, EC 2.7.8.-
   Anteisopentadecanoyllipoteichoic acid (n=24), linked, unsubstituted + 24 UDP-N-acetyl-alpha-D-glucosamine(2-) ⇌ Anteisopentadecanoyllipoteichoic acid (n=24), linked, N-acetyl-D-glucosamine + 24 H+ + 24 UDP  (cytosol)
   Genes: ERR1022396.contigs.RAST.CDS.2202
   MetaNetX MNXR67461

19. anteisoheptadecanoyl-lipoteichoic acid synthesis (n=24), linked, unsubstituted, EC 2.7.8.12
   24 CDPglycerol + Diglucosyl-1,2 dianteisoheptadecanoylglycerol ⇌ Anteisoheptadecanoyllipoteichoic acid (n=24), linked, unsubstituted + 24 CMP + 24 H+  (cytosol)
   Genes: ERR1022396.contigs.RAST.CDS.2204
   MetaNetX MNXR28750

20. Anteisoheptadecanoyl-lipoteichoic acid synthesis n=24 linked glucose substituted
   Anteisoheptadecanoyllipoteichoic acid (n=24), linked, unsubstituted + 24 UDPglucose ⇌ Anteisoheptadecanoyllipoteichoic acid (n=24), linked, glucose substituted + 24 H+ + 24 UDP  (cytosol)
   Genes: ERR1022396.contigs.RAST.CDS.2132
   MetaNetX MNXR80538

21. anteisoheptadecanoyl-lipoteichoic acid synthesis (n=24), linked, N-acetylglucosamine substituted, EC 2.7.8.-
   Anteisoheptadecanoyllipoteichoic acid (n=24), linked, unsubstituted + 24 UDP-N-acetyl-alpha-D-glucosamine(2-) ⇌ Anteisoheptadecanoyllipoteichoic acid (n=24), linked, N-acetyl-D-glucosamine + 24 H+ + 24 UDP  (cytosol)
   Genes: ERR1022396.contigs.RAST.CDS.2202
   MetaNetX MNXR67458

22. isotetradecanoyl-lipoteichoic acid synthesis (n=24), linked, unsubstituted, EC 2.7.8.12
   24 CDPglycerol + Diglucosyl-1,2 diisotetradecanoylglycerol ⇌ 24 CMP + 24 H+ + Isotetradecanoyllipoteichoic acid (n=24), linked, unsubstituted  (cytosol)
   Genes: ERR1022396.contigs.RAST.CDS.2204
   MetaNetX MNXR28751

23. Isotetradecanoyl-lipoteichoic acid synthesis n=24 linked glucose substituted
   Isotetradecanoyllipoteichoic acid (n=24), linked, unsubstituted + 24 UDPglucose ⇌ 24 H+ + Isotetradecanoyllipoteichoic acid (n=24), linked, glucose substituted + 24 UDP  (cytosol)
   Genes: ERR1022396.contigs.RAST.CDS.2132
   MetaNetX MNXR80539

24. isotetradecanoyl-lipoteichoic acid synthesis (n=24), linked, N-acetylglucosamine substituted, EC 2.7.8.-
   Isotetradecanoyllipoteichoic acid (n=24), linked, unsubstituted + 24 UDP-N-acetyl-alpha-D-glucosamine(2-) ⇌ 24 H+ + Isotetradecanoyllipoteichoic acid (n=24), linked, N-acetyl-D-glucosamine + 24 UDP  (cytosol)
   Genes: ERR1022396.contigs.RAST.CDS.2202
   MetaNetX MNXR67459

25. isopentadecanoyl-lipoteichoic acid synthesis (n=24), linked, unsubstituted, EC 2.7.8.12
   24 CDPglycerol + Diglucosyl-1,2 diisopentadecanoylglycerol ⇌ 24 CMP + 24 H+ + Isopentadecanoyllipoteichoic acid (n=24), linked, unsubstituted  (cytosol)
   Genes: ERR1022396.contigs.RAST.CDS.2204
   MetaNetX MNXR28752

26. Isopentadecanoyl-lipoteichoic acid synthesis n=24 linked glucose substituted
   Isopentadecanoyllipoteichoic acid (n=24), linked, unsubstituted + 24 UDPglucose ⇌ 24 H+ + Isopentadecanoyllipoteichoic acid (n=24), linked, glucose substituted + 24 UDP  (cytosol)
   Genes: ERR1022396.contigs.RAST.CDS.2132
   MetaNetX MNXR80540

27. isopentadecanoyl-lipoteichoic acid synthesis (n=24), linked, N-acetylglucosamine substituted, EC 2.7.8.-
   Isopentadecanoyllipoteichoic acid (n=24), linked, unsubstituted + 24 UDP-N-acetyl-alpha-D-glucosamine(2-) ⇌ 24 H+ + Isopentadecanoyllipoteichoic acid (n=24), linked, N-acetyl-D-glucosamine + 24 UDP  (cytosol)
   Genes: ERR1022396.contigs.RAST.CDS.2202
   MetaNetX MNXR67460

28. isohexadecanoyl-lipoteichoic acid synthesis (n=24), linked, unsubstituted, EC 2.7.8.12
   24 CDPglycerol + Diglucosyl-1,2 diisohexadecanoylglycerol ⇌ 24 CMP + 24 H+ + Isohexadecanoyllipoteichoic acid (n=24), linked, unsubstituted  (cytosol)
   Genes: ERR1022396.contigs.RAST.CDS.2204
   MetaNetX MNXR28754

29. Isohexadecanoyl-lipoteichoic acid synthesis n=24 linked glucose substituted
   Isohexadecanoyllipoteichoic acid (n=24), linked, unsubstituted + 24 UDPglucose ⇌ 24 H+ + Isohexadecanoyllipoteichoic acid (n=24), linked, glucose substituted + 24 UDP  (cytosol)
   Genes: ERR1022396.contigs.RAST.CDS.2132
   MetaNetX MNXR80542

30. isohexadecanoyl-lipoteichoic acid synthesis (n=24), linked, N-acetylglucosamine substituted, EC 2.7.8.-
   Isohexadecanoyllipoteichoic acid (n=24), linked, unsubstituted + 24 UDP-N-acetyl-alpha-D-glucosamine(2-) ⇌ 24 H+ + Isohexadecanoyllipoteichoic acid (n=24), linked, N-acetyl-D-glucosamine + 24 UDP  (cytosol)
   Genes: ERR1022396.contigs.RAST.CDS.2202
   MetaNetX MNXR67462

31. isoheptadecanoyl-lipoteichoic acid synthesis (n=24), linked, unsubstituted, EC 2.7.8.12
   24 CDPglycerol + Diglucosyl-1,2 diisoheptadecanoylglycerol ⇌ 24 CMP + 24 H+ + Isoheptadecanoyllipoteichoic acid (n=24), linked, unsubstituted  (cytosol)
   Genes: ERR1022396.contigs.RAST.CDS.2204
   MetaNetX MNXR28749

32. Isoheptadecanoyl-lipoteichoic acid synthesis n=24 linked glucose substituted
   Isoheptadecanoyllipoteichoic acid (n=24), linked, unsubstituted + 24 UDPglucose ⇌ 24 H+ + Isoheptadecanoyllipoteichoic acid (n=24), linked, glucose substituted + 24 UDP  (cytosol)
   Genes: ERR1022396.contigs.RAST.CDS.2132
   MetaNetX MNXR80537

33. isoheptadecanoyl-lipoteichoic acid synthesis (n=24), linked, N-acetylglucosamine substituted, EC 2.7.8.-
   Isoheptadecanoyllipoteichoic acid (n=24), linked, unsubstituted + 24 UDP-N-acetyl-alpha-D-glucosamine(2-) ⇌ 24 H+ + Isoheptadecanoyllipoteichoic acid (n=24), linked, N-acetyl-D-glucosamine + 24 UDP  (cytosol)
   Genes: ERR1022396.contigs.RAST.CDS.2202
   MetaNetX MNXR67457

34. teichuronic acid n=45 unlinked GalNAc-GlcA repeated
   45 UDP-N-acetyl-D-galactosamine(2-) + 45 UDP-D-glucuronate ⇌ 45 H+ + teichuronic acid (GlcA + GalNac, 45 repeating unit) + 45 UDP + 45 UMP  (cytosol)
   Genes: unknown genes and ERR1022396.contigs.RAST.CDS.521 and ERR1022396.contigs.RAST.CDS.2118
   MetaNetX MNXR67395

35. UDP-N-acetylenolpyruvoylglucosamine reductase, EC 1.1.1.158
   H+ + NADPH + UDP-N-acetyl-3-O-(1-carboxyvinyl)-D-glucosamine → NADP+ + UDP-N-acetylmuramate  (cytosol)
   Genes: ERR1022396.contigs.RAST.CDS.1271
   MetaNetX MNXR55988

36. UDP-N-acetylmuramoyl-L-alanine synthetase, EC 6.3.2.8
   L-alanine + ATP + UDP-N-acetylmuramate → ADP + H+ + phosphate + UDP-N-acetylmuramoyl-L-alanine  (cytosol)
   Genes: ERR1022396.contigs.RAST.CDS.3258
   MetaNetX MNXR55986

37. UDP-N-acetylmuramoyl-L-alanyl-D-glutamate synthetase, EC 6.3.2.9
   ATP + D-Glutamate + UDP-N-acetylmuramoyl-L-alanine → ADP + H+ + phosphate + UDP-N-acetylmuramoyl-L-alanyl-D-glutamate  (cytosol)
   Genes: ERR1022396.contigs.RAST.CDS.3261
   MetaNetX MNXR5205

38. UDP-N-acetylmuramoyl-L-alanyl-D-glutamyl-meso-2,6-diaminopimelate synthetase, EC 6.3.2.13
   meso-2,6-Diaminoheptanedioate + ATP + UDP-N-acetylmuramoyl-L-alanyl-D-glutamate → ADP + H+ + phosphate + UDP-N-acetylmuramoyl-L-alanyl-D-gamma-glutamyl-meso-2,6-diaminopimelate  (cytosol)
   Genes: ERR1022396.contigs.RAST.CDS.3263
   MetaNetX MNXR5186

39. UDP-N-acetylmuramoyl-L-alanyl-D-glutamyl-meso-2,6-diaminopimeloyl-D-alanyl-D-alanine synthetase, EC 6.3.2.15
   D-Alanyl-D-alanine + ATP + UDP-N-acetylmuramoyl-L-alanyl-D-gamma-glutamyl-meso-2,6-diaminopimelate → ADP + H+ + phosphate + UDP-N-acetylmuramoyl-L-alanyl-D-glutamyl-meso-2,6-diaminopimeloyl-D-alanyl-D-alanine  (cytosol)
   MetaNetX MNXR5251

40. phospho-N-acetylmuramoyl-pentapeptide-transferase (meso-2,6-diaminopimelate), EC 2.7.8.13
   Undecaprenyl phosphate + UDP-N-acetylmuramoyl-L-alanyl-D-glutamyl-meso-2,6-diaminopimeloyl-D-alanyl-D-alanine → Undecaprenyl-diphospho-N-acetylmuramoyl-L-alanyl-D-glutamyl-meso-2,6-diaminopimeloyl-D-alanyl-D-alanine + UMP  (cytosol)
   Genes: ERR1022396.contigs.RAST.CDS.3262
   MetaNetX MNXR4101

41. UDP-N-acetylglucosamine-N-acetylmuramyl-(pentapeptide)pyrophosphoryl-undecaprenol N-acetylglucosamine transferase, EC 2.4.1.227
   UDP-N-acetyl-alpha-D-glucosamine(2-) + Undecaprenyl-diphospho-N-acetylmuramoyl-L-alanyl-D-glutamyl-meso-2,6-diaminopimeloyl-D-alanyl-D-alanine → H+ + Undecaprenyl-diphospho-N-acetylmuramoyl-(N-acetylglucosamine)-L-ala-D-glu-meso-2,6-diaminopimeloyl-D-ala-D-ala + UDP  (cytosol)
   Genes: ERR1022396.contigs.RAST.CDS.3259
   MetaNetX MNXR55985

42. glutamine synthetase (uaagmda), EC 6.3.1.2
   ATP + Ammonium + Undecaprenyl-diphospho-N-acetylmuramoyl-(N-acetylglucosamine)-L-ala-D-glu-meso-2,6-diaminopimeloyl-D-ala-D-ala → ADP + H+ + phosphate + Undecaprenyl-diphospho-N-acetylmuramoyl-(N-acetylglucosamine)-L-alanyl-D-glutaminyl-meso-2,6-diaminopimeloyl-D-alanyl-D-alanine  (cytosol)
   Genes: ERR1022396.contigs.RAST.CDS.3661
   MetaNetX MNXR83021

43. Peptidoglycan subunit synthesis
   Peptidoglycan polymer (n-1 subunits) + H+ + Undecaprenyl-diphospho-N-acetylmuramoyl-(N-acetylglucosamine)-L-ala-D-glu-meso-2,6-diaminopimeloyl-D-ala-D-ala → Peptidoglycan polymer (n subunits) + CO2 + Undecaprenyl diphosphate  (cytosol)
   Genes: ERR1022396.contigs.RAST.CDS.744 or ERR1022396.contigs.RAST.CDS.4414
   MetaNetX MNXR67415

44. undecaprenyl-diphosphatase, EC 3.6.1.27
   H2O + Undecaprenyl diphosphate → H+ + phosphate + Undecaprenyl phosphate  (cytosol)
   Genes: ERR1022396.contigs.RAST.CDS.3005
   MetaNetX MNXR55989

45. UDP-N-acetylglucosamine:undecaprenylphosphate N-acetylglucosamine -1-phosphate transferase, EC 2.7.8.33
   UDP-N-acetyl-alpha-D-glucosamine(2-) + Undecaprenyl phosphate → UMP + Undecaprenyl diphospho N-acetyl-glucosamine  (cytosol)
   Genes: ERR1022396.contigs.RAST.CDS.2202
   MetaNetX MNXR81467

46. phospho-N-acetylmuramoyl-pentapeptide-transferase (gamma-glutamate), EC 2.7.8.13
   UDP-N-acetylmuramoyl-L-alanyl-gamma-D-glutamyl-L-lysyl-D-alanyl-D-alanine + Undecaprenyl phosphate → Undecaprenyl-diphospho-N-acetylmuramoyl-L-alanyl-gamma-D-glutamyl-L-lysyl-D-alanyl-D-alanine + UMP  (cytosol)
   Genes: ERR1022396.contigs.RAST.CDS.3262
   MetaNetX MNXR55822

47. UDP-N-acetylglucosamine-N-acetylmuramyl-(pentapeptide)pyrophosphoryl-undecaprenol N-acetylglucosamine transferase, EC 2.4.1.227
   Undecaprenyl-diphospho-N-acetylmuramoyl-L-alanyl-gamma-D-glutamyl-L-lysyl-D-alanyl-D-alanine + UDP-N-acetyl-alpha-D-glucosamine(2-) → H+ + Undecaprenyl-diphospho-N-acetylmuramoyl-(N-acetylglucosamine)-L-alanyl-gamma-D-glutamyl-L-lysyl-D-alanyl-D-alanine + UDP  (cytosol)
   Genes: ERR1022396.contigs.RAST.CDS.3259
   MetaNetX MNXR55984

48. glutamine synthetase (uaaGgla), EC 6.3.1.2
   ATP + Ammonium + Undecaprenyl-diphospho-N-acetylmuramoyl-(N-acetylglucosamine)-L-alanyl-gamma-D-glutamyl-L-lysyl-D-alanyl-D-alanine → ADP + H+ + phosphate + Undecaprenyl-diphospho-N-acetylmuramoyl-(N-acetylglucosamine)-L-alanyl-D-isoglutaminyl-L-lysyl-D-alanyl-D-alanine  (cytosol)
   Genes: ERR1022396.contigs.RAST.CDS.3661
   MetaNetX MNXR83020

49. Undecaprenyl diphosphate synthase, EC 2.5.1.31
   Farnesyl diphosphate + 8 Isopentenyl diphosphate → 8 Diphosphate + Undecaprenyl diphosphate  (cytosol)
   Genes: ERR1022396.contigs.RAST.CDS.3055 or ERR1022396.contigs.RAST.CDS.3397
   MetaNetX MNXR55990

Genes: ERR1022396.contigs.RAST.CDS.2202, ERR1022396.contigs.RAST.CDS.2204, ERR1022396.contigs.RAST.CDS.3661, ERR1022396.contigs.RAST.CDS.3262, ERR1022396.contigs.RAST.CDS.744, ERR1022396.contigs.RAST.CDS.4414, ERR1022396.contigs.RAST.CDS.4035, ERR1022396.contigs.RAST.CDS.2132, ERR1022396.contigs.RAST.CDS.3623, ERR1022396.contigs.RAST.CDS.3694, ERR1022396.contigs.RAST.CDS.521, ERR1022396.contigs.RAST.CDS.2118, ERR1022396.contigs.RAST.CDS.3263, ERR1022396.contigs.RAST.CDS.3259, ERR1022396.contigs.RAST.CDS.3261, ERR1022396.contigs.RAST.CDS.3258, ERR1022396.contigs.RAST.CDS.1271, ERR1022396.contigs.RAST.CDS.3005, ERR1022396.contigs.RAST.CDS.3055, ERR1022396.contigs.RAST.CDS.3397